5-phospho-alpha-D-ribose 1-diphosphate biosynthesis in Kyrpidia spormannii

Class: Metabolic intermediate biosynthesis. Proteins placed by automatic annotation (unreviewed entries).

Sub-pathway: 5-phospho-alpha-D-ribose 1-diphosphate from D-ribose 5-phosphate (route I)
Step 1 of 1: ribose-phosphate diphosphokinase (EC 2.7.6.1). Genes: prs (COOX1_0074, A0A2K8N318)
  D-ribose 5-phosphate + ATP = 5-phospho-alpha-D-ribose 1-diphosphate + AMP + H(+) [RHEA:15609]

Not placed at a step:
Member: phosphopentomutase (EC 5.4.2.7). Genes: deoB (CVV65_09645, A0A2K8NCZ6)
  2-deoxy-alpha-D-ribose 1-phosphate = 2-deoxy-D-ribose 5-phosphate [RHEA:27658]
  alpha-D-ribose 1-phosphate = D-ribose 5-phosphate [RHEA:18793]
